Cyanoamino acid metabolism - Wolffia australiana
KEGG pathway wau00460
Organism: Wolffia australiana (Eukaryotes > Plants > Monocots > Alismatales)
Derived from the reference map by orthology, which does not show that the pathway is active here.
Only part of this genome's gene assignments is listed here.
Class: Metabolism > Metabolism of other amino acids

[Reactions]
* Formamide => Ammonia. Formamide + H2O <=> Formate + Ammonia (R00524, EC 3.5.1.49). Catalysed by formamidase: LOC144702262 (144702262).
* 3-Cyano-L-alanine => L-Aspartate. 3-Cyano-L-alanine + 2 H2O <=> L-Aspartate + Ammonia (R00486, EC 3.5.5.4). Catalysed by beta-cyano-L-alanine hydratase/nitrilase: LOC144710160 (144710160).
* 3-Cyano-L-alanine => L-Asparagine. L-Asparagine <=> 3-Cyano-L-alanine + H2O (R01267, EC 3.5.5.4, 4.2.1.65). Catalysed by beta-cyano-L-alanine hydratase/nitrilase: LOC144710160.
* Dhurrin => (S)-4-Hydroxymandelonitrile. Dhurrin + H2O <=> (S)-4-Hydroxymandelonitrile + beta-D-Glucose (R10035, EC 3.2.1.21). Catalysed by beta-glucosidase: BGLU40 (144702166), BGLU42 (144704161).
* Prunasin => Mandelonitrile. Prunasin + H2O <=> Mandelonitrile + D-Glucose (R02558, EC 3.2.1.21). Catalysed by beta-glucosidase: BGLU40, BGLU42.
* Amygdalin => Prunasin. Prunasin + D-Glucose <=> Amygdalin + H2O (R02985, EC 3.2.1.21). Catalysed by beta-glucosidase: BGLU40, BGLU42.
* Lotaustralin => (2R)-2-Hydroxy-2-methylbutanenitrile. Lotaustralin + H2O <=> (2R)-2-Hydroxy-2-methylbutanenitrile + beta-D-Glucose (R10039, EC 3.2.1.21). Catalysed by beta-glucosidase: BGLU40, BGLU42.
* Linamarin => Acetone cyanohydrin. Linamarin + H2O <=> Acetone cyanohydrin + beta-D-Glucose (R10040, EC 3.2.1.21). Catalysed by beta-glucosidase: BGLU40, BGLU42.
